# Valine, leucine and isoleucine biosynthesis - Thioploca ingrica
KEGG pathway tig00290
Organism: Thioploca ingrica (Prokaryotes > Bacteria > other Gammaproteobacteria > Thioploca)
The steps and any description are KEGG's general ones. This genome's genes are matched to them by orthology.
Class: Metabolism > Amino acid metabolism

Valine/isoleucine biosynthesis, pyruvate => valine / 2-oxobutanoate => isoleucine (module M00019, complete in this genome):
1. Pyruvate => (S)-2-Acetolactate. (S)-2-Acetolactate + CO2 <=> 2 Pyruvate (R00226, EC 2.2.1.6). Catalysed by acetolactate synthase I/II/III large subunit: THII_2332; acetolactate synthase I/III small subunit: THII_2331.
2. (S)-2-Acetolactate <=> 3-Hydroxy-3-methyl-2-oxobutanoic acid (R05071, EC 1.1.1.86). Catalysed by ketol-acid reductoisomerase: THII_2327.
3. 3-Hydroxy-3-methyl-2-oxobutanoic acid <=> (R)-2,3-Dihydroxy-3-methylbutanoate. (R)-2,3-Dihydroxy-3-methylbutanoate + NADP+ <=> 3-Hydroxy-3-methyl-2-oxobutanoic acid + NADPH + H+ (R04440, EC 1.1.1.86). Catalysed by ketol-acid reductoisomerase: THII_2327.
* Alternative to steps 2-3: (S)-2-Acetolactate => (R)-2,3-Dihydroxy-3-methylbutanoate. (R)-2,3-Dihydroxy-3-methylbutanoate + NADP+ <=> (S)-2-Acetolactate + NADPH + H+ (R04439, EC 1.1.1.86). Catalysed by ketol-acid reductoisomerase: THII_2327.
4. (R)-2,3-Dihydroxy-3-methylbutanoate => 3-Methyl-2-oxobutanoic acid. (R)-2,3-Dihydroxy-3-methylbutanoate <=> 3-Methyl-2-oxobutanoic acid + H2O (R04441, EC 4.2.1.9). Catalysed by dihydroxy-acid dehydratase: THII_2425.
5. 3-Methyl-2-oxobutanoic acid => L-Valine. L-Valine + 2-Oxoglutarate <=> 3-Methyl-2-oxobutanoic acid + L-Glutamate (R01214, EC 2.6.1.42). Catalysed by branched-chain amino acid aminotransferase: THII_0104.
6. New starting compound: 2-Oxobutanoate => (S)-2-Aceto-2-hydroxybutanoate. Pyruvate + 2-Oxobutanoate <=> (S)-2-Aceto-2-hydroxybutanoate + CO2 (R08648, EC 2.2.1.6). Catalysed by acetolactate synthase I/II/III large subunit: THII_2332; acetolactate synthase I/III small subunit: THII_2331.
7. (S)-2-Aceto-2-hydroxybutanoate <=> (R)-3-Hydroxy-3-methyl-2-oxopentanoate (R05069, EC 1.1.1.86). Catalysed by ketol-acid reductoisomerase: THII_2327.
8. (R)-3-Hydroxy-3-methyl-2-oxopentanoate <=> (R)-2,3-Dihydroxy-3-methylpentanoate. (R)-2,3-Dihydroxy-3-methylpentanoate + NADP+ <=> (R)-3-Hydroxy-3-methyl-2-oxopentanoate + NADPH + H+ (R05068, EC 1.1.1.86). Catalysed by ketol-acid reductoisomerase: THII_2327.
9. (R)-2,3-Dihydroxy-3-methylpentanoate => (S)-3-Methyl-2-oxopentanoic acid. (R)-2,3-Dihydroxy-3-methylpentanoate <=> (S)-3-Methyl-2-oxopentanoic acid + H2O (R05070, EC 4.2.1.9). Catalysed by dihydroxy-acid dehydratase: THII_2425.
10. (S)-3-Methyl-2-oxopentanoic acid => L-Isoleucine. L-Isoleucine + 2-Oxoglutarate <=> (S)-3-Methyl-2-oxopentanoic acid + L-Glutamate (R02199, EC 2.6.1.42). Catalysed by branched-chain amino acid aminotransferase: THII_0104.

Isoleucine biosynthesis, pyruvate => 2-oxobutanoate (module M00535, complete in this genome):
1. Pyruvate => (R)-2-Methylmalate. Acetyl-CoA + Pyruvate + H2O <=> (R)-2-Methylmalate + CoA (R07399, EC 2.3.3.21). Catalysed by (R)-citramalate synthase: THII_3562.
2. (R)-2-Methylmalate => 2-Methylmaleate. (R)-2-Methylmalate <=> 2-Methylmaleate + H2O (R03896, EC 4.2.1.35). Catalysed by 3-isopropylmalate/(R)-2-methylmalate dehydratase large subunit: THII_1823; 3-isopropylmalate/(R)-2-methylmalate dehydratase small subunit: THII_1030.
3. 2-Methylmaleate => D-erythro-3-Methylmalate. 2-Methylmaleate + H2O <=> D-erythro-3-Methylmalate (R03898, EC 4.2.1.35). Catalysed by 3-isopropylmalate/(R)-2-methylmalate dehydratase large subunit: THII_1823; 3-isopropylmalate/(R)-2-methylmalate dehydratase small subunit: THII_1030.
4. D-erythro-3-Methylmalate => 2-Oxobutanoate. 2-Oxobutanoate + CO2 + NADH + H+ <=> D-erythro-3-Methylmalate + NAD+ (R00994, EC 1.1.1.85). Catalysed by 3-isopropylmalate dehydrogenase: THII_1031.

Leucine biosynthesis, 2-oxoisovalerate => 2-oxoisocaproate (module M00432, complete in this genome):
1. 3-Methyl-2-oxobutanoic acid + Acetyl-CoA => alpha-Isopropylmalate. alpha-Isopropylmalate + CoA <=> Acetyl-CoA + 3-Methyl-2-oxobutanoic acid + H2O (R01213, EC 2.3.3.13). Catalysed by 2-isopropylmalate synthase: THII_3897.
2. alpha-Isopropylmalate <=> (2R,3S)-3-Isopropylmalate. alpha-Isopropylmalate <=> 2-Isopropylmaleate + H2O (R03968, EC 4.2.1.33). Catalysed by 3-isopropylmalate/(R)-2-methylmalate dehydratase large subunit: THII_1823; 3-isopropylmalate/(R)-2-methylmalate dehydratase small subunit: THII_1030. Then: (2R,3S)-3-Isopropylmalate <=> 2-Isopropylmaleate + H2O (R04001, EC 4.2.1.33). Catalysed by 3-isopropylmalate/(R)-2-methylmalate dehydratase large subunit: THII_1823; 3-isopropylmalate/(R)-2-methylmalate dehydratase small subunit: THII_1030.
3. (2R,3S)-3-Isopropylmalate => 4-Methyl-2-oxopentanoate. (2R,3S)-3-Isopropylmalate + NAD+ <=> (2S)-2-Isopropyl-3-oxosuccinate + NADH + H+ (R04426, EC 1.1.1.85). Catalysed by 3-isopropylmalate dehydrogenase: THII_1031. Then: 4-Methyl-2-oxopentanoate + CO2 <=> (2S)-2-Isopropyl-3-oxosuccinate (R01652). Non-enzymatic.

Further reactions:
* L-Threonine => 2-Oxobutanoate. L-Threonine <=> 2-Oxobutanoate + Ammonia (R00996, EC 4.3.1.19). Catalysed by threonine dehydratase: THII_1249.
* L-Leucine <=> 4-Methyl-2-oxopentanoate. L-Leucine + 2-Oxoglutarate <=> 4-Methyl-2-oxopentanoate + L-Glutamate (R01090, EC 2.6.1.42). Catalysed by branched-chain amino acid aminotransferase: THII_0104.

Modules complete in this genome:
* Valine/isoleucine biosynthesis, pyruvate => valine / 2-oxobutanoate => isoleucine (M00019)
* Isoleucine biosynthesis, pyruvate => 2-oxobutanoate (M00535)
* Isoleucine biosynthesis, threonine => 2-oxobutanoate => isoleucine (M00570)
* Leucine biosynthesis, 2-oxoisovalerate => 2-oxoisocaproate (M00432)
